DNA replication in Aliivibrio fischeri ES114

Class: Genetic information processing. Proteins placed by automatic annotation (unreviewed entries).

Member: ribonucleoside-diphosphate reductase (EC 1.17.4.1). Genes: nrdA (VF_1202, Q5E5J9)
  a 2'-deoxyribonucleoside 5'-diphosphate + [thioredoxin]-disulfide + H2O = a ribonucleoside 5'-diphosphate + [thioredoxin]-dithiol [RHEA:23252]
Other members. Genes: nrdB (VF_1201, Q5E5K0)
